N(7)-methylguanine-tRNA biosynthesis in Pythium oligandrum

Class: tRNA modification. Proteins placed by automatic annotation (unreviewed entries).

Member: tRNA (guanine(46)-N(7))-methyltransferase (EC 2.1.1.33). Genes: Poli38472_003123 (A0A8K1C687)
  guanosine(46) in tRNA + S-adenosyl-L-methionine = N(7)-methylguanosine(46) in tRNA + S-adenosyl-L-homocysteine [RHEA:42708]
